A KEGG organism pathway
Organism: Comamonas flocculans (Prokaryotes > Bacteria > Betaproteobacteria > Comamonas)
Derived from the reference map by orthology, which does not show that the pathway is active here.

Reaction sequence 1
(1) Catechol => 2-Hydroxymuconate semialdehyde. Catechol + Oxygen <=> 2-Hydroxymuconate semialdehyde (R00816, EC 1.13.11.2). Catalysed by catechol 2,3-dioxygenase: FOZ74_08285.
(2) 2-Hydroxymuconate semialdehyde => 2-Hydroxymuconate. 2-Hydroxymuconate semialdehyde + NAD+ + H2O <=> 2-Hydroxymuconate + NADH + H+ (R02762, EC 1.2.1.85). Catalysed by aminomuconate-semialdehyde/2-hydroxymuconate-6-semialdehyde dehydrogenase: FOZ74_08295.
(3) 2-Hydroxymuconate <=> gamma-Oxalocrotonate (R03966, EC 5.3.2.6). Catalysed by 4-oxalocrotonate tautomerase: FOZ74_08330.
(4) gamma-Oxalocrotonate => 2-Hydroxy-2,4-pentadienoate. gamma-Oxalocrotonate <=> 2-Hydroxy-2,4-pentadienoate + CO2 (R02602, EC 4.1.1.77). Catalysed by 2-oxo-3-hexenedioate decarboxylase: dmpH (FOZ74_08325).
  Alternative to steps 2-4: 2-Hydroxymuconate semialdehyde => 2-Hydroxy-2,4-pentadienoate. 2-Hydroxy-2,4-pentadienoate + Formate <=> 2-Hydroxymuconate semialdehyde + H2O (R02604, EC 3.7.1.9). Catalysed by 2-hydroxymuconate-semialdehyde hydrolase: FOZ74_08300.
(5) 2-Hydroxy-2,4-pentadienoate => 4-Hydroxy-2-oxopentanoate. 2-Hydroxy-2,4-pentadienoate + H2O <=> 4-Hydroxy-2-oxopentanoate (R02601, EC 4.2.1.80). Catalysed by 2-oxopent-4-enoate/cis-2-oxohex-4-enoate hydratase: dmpE (FOZ74_08305).
(6) 4-Hydroxy-2-oxopentanoate => Pyruvate + Acetaldehyde. Acetaldehyde + Pyruvate <=> 4-Hydroxy-2-oxopentanoate (R00750, EC 4.1.3.39). Catalysed by 4-hydroxy-2-oxovalerate/4-hydroxy-2-oxohexanoate aldolase: dmpG (FOZ74_08315).
(7) Acetaldehyde <=> Acetyl-CoA. Acetaldehyde + CoA + NAD+ <=> Acetyl-CoA + NADH + H+ (R00228, EC 1.2.1.10). Catalysed by acetaldehyde/propanal dehydrogenase: FOZ74_08310.
(8) New starting compound: 4-Methylcatechol => 2-Hydroxy-5-methyl-cis,cis-muconic semialdehyde. 4-Methylcatechol + Oxygen <=> 2-Hydroxy-5-methyl-cis,cis-muconic semialdehyde (R05295, EC 1.13.11.2). Catalysed by catechol 2,3-dioxygenase: FOZ74_08285.
(9) 2-Hydroxy-5-methyl-cis,cis-muconic semialdehyde => 2-Hydroxy-5-methyl-cis,cis-muconate. 2-Hydroxy-5-methyl-cis,cis-muconic semialdehyde + NAD+ + H2O <=> 2-Hydroxy-5-methyl-cis,cis-muconate + NADH + H+ (R05353, EC 1.2.1.85). Catalysed by aminomuconate-semialdehyde/2-hydroxymuconate-6-semialdehyde dehydrogenase: FOZ74_08295.
(10) 2-Hydroxy-5-methyl-cis,cis-muconate <=> 2-Oxo-5-methyl-cis-muconate (R05389, EC 5.3.2.6). Catalysed by 4-oxalocrotonate tautomerase: FOZ74_08330.
(11) 2-Oxo-5-methyl-cis-muconate => 2-Hydroxy-cis-hex-2,4-dienoate. 2-Oxo-5-methyl-cis-muconate <=> 2-Hydroxy-cis-hex-2,4-dienoate + CO2 (R05374, EC 4.1.1.77). Catalysed by 2-oxo-3-hexenedioate decarboxylase: dmpH.
  Alternative to steps 9-11: 2-Hydroxy-5-methyl-cis,cis-muconic semialdehyde => 2-Hydroxy-cis-hex-2,4-dienoate. 2-Hydroxy-5-methyl-cis,cis-muconic semialdehyde + H2O <=> Formate + 2-Hydroxy-cis-hex-2,4-dienoate (R05865, EC 3.7.1.9). Catalysed by 2-hydroxymuconate-semialdehyde hydrolase: FOZ74_08300.
(12) 2-Hydroxy-cis-hex-2,4-dienoate => 4-Hydroxy-2-oxohexanoic acid. 2-Hydroxy-cis-hex-2,4-dienoate + H2O <=> 4-Hydroxy-2-oxohexanoic acid (R05864, EC 4.2.1.132). Catalysed by 2-oxopent-4-enoate/cis-2-oxohex-4-enoate hydratase: dmpE.
(13) 4-Hydroxy-2-oxohexanoic acid => Pyruvate + Propanal. Propanal + Pyruvate <=> 4-Hydroxy-2-oxohexanoic acid (R05298, EC 4.1.3.43). Catalysed by 4-hydroxy-2-oxovalerate/4-hydroxy-2-oxohexanoate aldolase: dmpG.
(14) Propanal => Propanoyl-CoA. Propanal + NAD+ + CoA <=> Propanoyl-CoA + NADH + H+ (R09097, EC 1.2.1.87). Catalysed by acetaldehyde/propanal dehydrogenase: FOZ74_08310.

Reaction sequence 2
(1) Benzene => Phenol. Benzene + Oxygen + NADH + H+ <=> Phenol + NAD+ + H2O (R10042, EC 1.14.13.244). Catalysed by phenol/toluene 2-monooxygenase (NADH) P3/A3: FOZ74_08265; phenol/toluene 2-monooxygenase (NADH) P1/A1: FOZ74_08255; phenol/toluene 2-monooxygenase (NADH) P2/A2: FOZ74_08260; phenol/toluene 2-monooxygenase (NADH) P4/A4: FOZ74_08270; phenol/toluene 2-monooxygenase (NADH) P5/A5: FOZ74_08275; phenol/toluene 2-monooxygenase (NADH) P0/A0: FOZ74_08250.
(2) Phenol => Catechol. Phenol + Oxygen + NADH + H+ <=> Catechol + NAD+ + H2O (R10043, EC 1.14.13.244). Catalysed by phenol/toluene 2-monooxygenase (NADH) P3/A3: FOZ74_08265; phenol/toluene 2-monooxygenase (NADH) P1/A1: FOZ74_08255; phenol/toluene 2-monooxygenase (NADH) P2/A2: FOZ74_08260; phenol/toluene 2-monooxygenase (NADH) P4/A4: FOZ74_08270; phenol/toluene 2-monooxygenase (NADH) P5/A5: FOZ74_08275; phenol/toluene 2-monooxygenase (NADH) P0/A0: FOZ74_08250.

Further reactions
  3-Oxoadipyl-CoA => Succinyl-CoA + Acetyl-CoA. Succinyl-CoA + Acetyl-CoA <=> CoA + 3-Oxoadipyl-CoA (R00829, EC 2.3.1.16). Catalysed by acetyl-CoA acyltransferase: FOZ74_09715, FOZ74_14265.
  3,4-Dihydroxybenzoate => 4-Carboxy-2-hydroxymuconate semialdehyde. 3,4-Dihydroxybenzoate + Oxygen <=> 4-Carboxy-2-hydroxymuconate semialdehyde (R01632, EC 1.13.11.8). Catalysed by protocatechuate 4,5-dioxygenase, alpha chain: ligA (FOZ74_08485); protocatechuate 4,5-dioxygenase, beta chain: FOZ74_08490.
  Parapyruvate => Pyruvate. Parapyruvate <=> 2 Pyruvate (R00008, EC 4.1.3.17). Catalysed by 4-hydroxy-4-methyl-2-oxoglutarate aldolase: ligK (FOZ74_08470).
  4-Hydroxybenzoate <=> 3,4-Dihydroxybenzoate. 4-Hydroxybenzoate + Oxygen + NADPH + H+ <=> 3,4-Dihydroxybenzoate + NADP+ + H2O (R01298, EC 1.14.13.2). Catalysed by p-hydroxybenzoate 3-monooxygenase: pobA (FOZ74_08445).
  3-Hydroxypimeloyl-CoA => 3-Oxopimeloyl-CoA. 3-Hydroxypimeloyl-CoA + NAD+ <=> 3-Oxopimeloyl-CoA + NADH + H+ (R05305, EC 1.1.1.35). Catalysed by 3-hydroxyacyl-CoA dehydrogenase / enoyl-CoA hydratase / 3-hydroxybutyryl-CoA epimerase: FOZ74_09840; 3-hydroxyacyl-CoA dehydrogenase: FOZ74_09705, FOZ74_14260.
  3-Oxopimeloyl-CoA => Glutaryl-CoA. 3-Oxopimeloyl-CoA + CoA <=> Glutaryl-CoA + Acetyl-CoA (R05586, EC 2.3.1.16). Catalysed by acetyl-CoA acyltransferase: FOZ74_09715, FOZ74_14265.
  Glutaryl-CoA => Crotonoyl-CoA. Glutaryl-CoA + Electron-transferring flavoprotein <=> Crotonoyl-CoA + Reduced electron-transferring flavoprotein + CO2 (R02488, EC 1.3.8.6). Catalysed by glutaryl-CoA dehydrogenase: FOZ74_00665.
  Crotonoyl-CoA => (S)-3-Hydroxybutanoyl-CoA. (S)-3-Hydroxybutanoyl-CoA <=> Crotonoyl-CoA + H2O (R03026, EC 4.2.1.17). Catalysed by enoyl-CoA hydratase: FOZ74_04650; 3-hydroxyacyl-CoA dehydrogenase / enoyl-CoA hydratase / 3-hydroxybutyryl-CoA epimerase: FOZ74_09840.
  (S)-3-Hydroxybutanoyl-CoA => Acetoacetyl-CoA. (S)-3-Hydroxybutanoyl-CoA + NADP+ <=> Acetoacetyl-CoA + NADPH + H+ (R01976, EC 1.1.1.157). Catalysed by 3-hydroxybutyryl-CoA dehydrogenase: FOZ74_10955.
  Acetoacetyl-CoA => Acetyl-CoA. 2 Acetyl-CoA <=> CoA + Acetoacetyl-CoA (R00238, EC 2.3.1.16, 2.3.1.9). Catalysed by acetyl-CoA C-acetyltransferase: FOZ74_04830, FOZ74_07490, FOZ74_09845, FOZ74_14675; acetyl-CoA acyltransferase: FOZ74_09715, FOZ74_14265.
  2-Hydroxy-2-hydropyrone-4,6-dicarboxylate => 2-Pyrone-4,6-dicarboxylate. 2-Hydroxy-2-hydropyrone-4,6-dicarboxylate + NAD+ <=> 2-Pyrone-4,6-dicarboxylate + NADH + H+ (R04278, EC 1.1.1.312). Catalysed by 2-hydroxy-4-carboxymuconate semialdehyde hemiacetal dehydrogenase: FOZ74_08495.
  2-Pyrone-4,6-dicarboxylate => (1E)-4-Oxobut-1-ene-1,2,4-tricarboxylate. 2-Pyrone-4,6-dicarboxylate + H2O <=> (1E)-4-Oxobut-1-ene-1,2,4-tricarboxylate (R04277, EC 3.1.1.57). Catalysed by 2-pyrone-4,6-dicarboxylate lactonase: FOZ74_08480.
  (1E)-4-Oxobut-1-ene-1,2,4-tricarboxylate => 4-Carboxy-4-hydroxy-2-oxoadipate. 4-Carboxy-4-hydroxy-2-oxoadipate <=> (1E)-4-Oxobut-1-ene-1,2,4-tricarboxylate + H2O (R04478, EC 4.2.1.83). Catalysed by 4-oxalmesaconate hydratase: FOZ74_08465.
  4-Carboxy-4-hydroxy-2-oxoadipate <=> Oxaloacetate + Pyruvate (R00350, EC 4.1.3.17). Catalysed by 4-hydroxy-4-methyl-2-oxoglutarate aldolase: ligK.
  2-Hydroxy-2-hydropyrone-4,6-dicarboxylate => 2-Pyrone-4,6-dicarboxylate. 2-Hydroxy-2-hydropyrone-4,6-dicarboxylate + NADP+ <=> 2-Pyrone-4,6-dicarboxylate + NADPH + H+ (R04279, EC 1.1.1.312). Catalysed by 2-hydroxy-4-carboxymuconate semialdehyde hemiacetal dehydrogenase: FOZ74_08495.
  3-Sulfocatechol => 2-Hydroxymuconate. 3-Sulfocatechol + Oxygen + H2O <=> 2-Hydroxymuconate + Sulfite (R07795, EC 1.13.11.2). Catalysed by catechol 2,3-dioxygenase: FOZ74_08285.

Name of this pathway: Benzoate degradation - Comamonas flocculans
KEGG pathway cof00362
Class: Metabolism > Xenobiotics biodegradation and metabolism

Modules complete in this genome
  Benzene degradation, benzene => catechol (M00548)
  Catechol meta-cleavage, catechol => acetyl-CoA / 4-methylcatechol => propanoyl-CoA (M00569)
